A KEGG organism pathway
Organism: Termitidicoccus mucosus (Prokaryotes > Bacteria > Verrucomicrobiota > Termitidicoccus)
Projected from a reference pathway through KEGG orthologs, so not all of it need apply to this organism.

## Reaction sequence 1 (genes listed for only part of it)
(1) Malonyl-[acyl-carrier protein] => Malonyl-[acp] methyl ester. Reaction R09543. No gene is listed for this step.
(2) Malonyl-[acp] methyl ester => 3-Ketoglutaryl-[acp] methyl ester. Malonyl-[acp] methyl ester + Malonyl-[acyl-carrier protein] <=> 3-Ketoglutaryl-[acp] methyl ester + CO2 + Acyl-carrier protein (R10115, EC 2.3.1.179, 2.3.1.41). Catalysed by 3-oxoacyl-[acyl-carrier-protein] synthase I: OH491_10020, OH491_12490, OH491_13250; 3-oxoacyl-[acyl-carrier-protein] synthase II: OH491_13410, OH491_25415.
(3) 3-Ketoglutaryl-[acp] methyl ester => 3-Hydroxyglutaryl-[acp] methyl ester. 3-Ketoglutaryl-[acp] methyl ester + NADPH + H+ <=> 3-Hydroxyglutaryl-[acp] methyl ester + NADP+ (R10116, EC 1.1.1.100). Catalysed by 3-oxoacyl-[acyl-carrier protein] reductase: OH491_03415, fabG (OH491_13420), fabG (OH491_21375), OH491_22270, OH491_23340, OH491_27310.
(4) 3-Hydroxyglutaryl-[acp] methyl ester => Enoylglutaryl-[acp] methyl ester. 3-Hydroxyglutaryl-[acp] methyl ester <=> Enoylglutaryl-[acp] methyl ester + H2O (R10117, EC 4.2.1.59). Catalysed by 3-hydroxyacyl-[acyl-carrier-protein] dehydratase: OH491_04950.
(5) Enoylglutaryl-[acp] methyl ester => Glutaryl-[acp] methyl ester. Enoylglutaryl-[acp] methyl ester + NADPH + H+ <=> Glutaryl-[acp] methyl ester + NADP+ (R10118, EC 1.3.1.10). Catalysed by enoyl-[acyl-carrier protein] reductase I: OH491_04945.
(6) Glutaryl-[acp] methyl ester => 3-Ketopimeloyl-[acp] methyl ester. Glutaryl-[acp] methyl ester + Malonyl-[acyl-carrier protein] <=> 3-Ketopimeloyl-[acp] methyl ester + CO2 + Acyl-carrier protein (R10119, EC 2.3.1.179, 2.3.1.41). Catalysed by 3-oxoacyl-[acyl-carrier-protein] synthase I: OH491_10020, OH491_12490, OH491_13250; 3-oxoacyl-[acyl-carrier-protein] synthase II: OH491_13410, OH491_25415.
(7) 3-Ketopimeloyl-[acp] methyl ester => 3-Hydroxypimeloyl-[acp] methyl ester. 3-Ketopimeloyl-[acp] methyl ester + NADPH + H+ <=> 3-Hydroxypimeloyl-[acp] methyl ester + NADP+ (R10120, EC 1.1.1.100). Catalysed by 3-oxoacyl-[acyl-carrier protein] reductase: OH491_03415, fabG, OH491_22270, OH491_23340, OH491_27310.
(8) 3-Hydroxypimeloyl-[acp] methyl ester => Enoylpimeloyl-[acp] methyl ester. 3-Hydroxypimeloyl-[acp] methyl ester <=> Enoylpimeloyl-[acp] methyl ester + H2O (R10121, EC 4.2.1.59). Catalysed by 3-hydroxyacyl-[acyl-carrier-protein] dehydratase: OH491_04950.
(9) Enoylpimeloyl-[acp] methyl ester => Pimeloyl-[acyl-carrier protein] methyl ester. Enoylpimeloyl-[acp] methyl ester + NADPH + H+ <=> Pimeloyl-[acyl-carrier protein] methyl ester + NADP+ (R10122, EC 1.3.1.10). Catalysed by enoyl-[acyl-carrier protein] reductase I: OH491_04945.
(10) Pimeloyl-[acyl-carrier protein] methyl ester => Pimeloyl-[acyl-carrier protein]. Reaction R09725. No gene is listed for this step.

## Further reactions
- Biotin => Biotinyl-5'-AMP. ATP + Biotin <=> Diphosphate + Biotinyl-5'-AMP (R01074, EC 6.3.4.15). Catalysed by BirA family transcriptional regulator, biotin operon repressor / biotin---[acetyl-CoA-carboxylase] ligase: OH491_00410.
- Biotinyl-5'-AMP => Holo-[carboxylase]. Biotinyl-5'-AMP + Apo-[carboxylase] <=> AMP + Holo-[carboxylase] (R05145, EC 6.3.4.15). Catalysed by BirA family transcriptional regulator, biotin operon repressor / biotin---[acetyl-CoA-carboxylase] ligase: OH491_00410.

Name of this pathway: Biotin metabolism - Termitidicoccus mucosus
KEGG pathway tmv00780
Class: Metabolism > Metabolism of cofactors and vitamins
